# Cell wall organisation > cutin and suberin > cuticular lipid formation > alkane-forming pathway > CER1-CER3 alkane-forming complex > electron supply module

Organism: Carica papaya
Source: MapMan bin assignment (PLAZA 5.0)

Cell wall organisation > cutin and suberin > cuticular lipid formation > alkane-forming pathway > CER1-CER3 alkane-forming complex > electron supply module > NADH:cytochrome-b5 reductase (CBR) (1):
Cpa.g.sc73.10

Cell wall organisation > cutin and suberin > cuticular lipid formation > alkane-forming pathway > CER1-CER3 alkane-forming complex > electron supply module > electron shuttle hemoprotein (Cyt-b5) (7):
Cpa.g.c35137 Cpa.g.sc3.129 Cpa.g.sc494.4 Cpa.g.sc1.152 Cpa.g.sc21.117 Cpa.g.sc8.154 Cpa.g.sc1345.1

Identifier: 21.9.1.7.1.3
Parent bin: Cell wall organisation > cutin and suberin > cuticular lipid formation > alkane-forming pathway > CER1-CER3 alkane-forming complex
Child terms with annotated genes: Cell wall organisation > cutin and suberin > cuticular lipid formation > alkane-forming pathway > CER1-CER3 alkane-forming complex > electron supply module > NADH:cytochrome-b5 reductase (CBR) (1); Cell wall organisation > cutin and suberin > cuticular lipid formation > alkane-forming pathway > CER1-CER3 alkane-forming complex > electron supply module > electron shuttle hemoprotein (Cyt-b5) (7)
